Ribosome 30S subunit in Dyadobacter fermentans DSM 18053

Genome GCF_000023125.1 (Bacteroidota); 21 of 21 orthologous groups present.

- RpsA, Ribosomal protein S1 (COG0539): DFER_RS17250 (WP_015812932.1, 598 aa)
- RpsB, Ribosomal protein S2 (COG0052): DFER_RS17335 (WP_015812949.1, 272 aa)
- RpsC, Ribosomal protein S3 (COG0092): DFER_RS21675 (WP_015813794.1, 275 aa)
- RpsD, Ribosomal protein S4 or related protein (COG0522): DFER_RS21765 (WP_015813814.1, 201 aa)
- RpsE, Ribosomal protein S5 (COG0098): DFER_RS21725 (WP_015813805.1, 171 aa)
- RpsF, Ribosomal protein S6 (COG0360): DFER_RS09885 (WP_015811484.1, 126 aa)
- RpsG, Ribosomal protein S7 (COG0049): DFER_RS21630 (WP_015813785.1, 155 aa)
- RpsH, Ribosomal protein S8 (COG0096): DFER_RS21710 (WP_015813802.1, 132 aa)
- RpsI, Ribosomal protein S9 (COG0103): DFER_RS17340 (WP_015812950.1, 128 aa)
- RpsJ, Ribosomal protein S10 (COG0051): DFER_RS21640 (WP_015813787.1, 101 aa)
- RpsK, Ribosomal protein S11 (COG0100): DFER_RS21760 (WP_015813813.1, 131 aa)
- RpsL, Ribosomal protein S12 (COG0048): DFER_RS21625 (WP_015813784.1, 137 aa)
- RpsM, Ribosomal protein S13 (COG0099): DFER_RS21755 (WP_015813812.1, 125 aa)
- RpsN, Ribosomal protein S14 (COG0199): DFER_RS29680 (WP_015813801.1, 89 aa)
- RpsO, Ribosomal protein S15P/S13E (COG0184): DFER_RS05210 (WP_015810561.1, 91 aa)
- RpsP, Ribosomal protein S16 (COG0228): DFER_RS12750 (WP_015812049.1, 197 aa)
- RpsQ, Ribosomal protein S17 (COG0186): DFER_RS21690 (WP_015813797.1, 87 aa)
- RpsR, Ribosomal protein S18 (COG0238): DFER_RS09880 (WP_015811483.1, 83 aa)
- RpsS, Ribosomal protein S19 (COG0185): DFER_RS21665 (WP_015813792.1, 92 aa)
- RpsT, Ribosomal protein S20 (COG0268): DFER_RS01100 (WP_012779844.1, 87 aa)
- RpsU, Ribosomal protein S21 (COG0828): DFER_RS19535 (WP_015813375.1, 64 aa)
